SapurV1A.2901s0030 targets
Salix purpurea, PlantRegMap

Method: promoter scan with the factor's binding motif, no further support

Genes with the motif in their promoter (537):
SapurV1A.0001s0830, SapurV1A.0001s1890, SapurV1A.0001s2090, SapurV1A.0001s2100, SapurV1A.0004s0390, SapurV1A.0004s0580, SapurV1A.0004s0590, SapurV1A.0004s0990, SapurV1A.0005s0710, SapurV1A.0005s0770, SapurV1A.0005s1330, SapurV1A.0006s1330, SapurV1A.0007s0300, SapurV1A.0007s1180, SapurV1A.0009s0220, SapurV1A.0009s1020, SapurV1A.0010s1170, SapurV1A.0010s1230, SapurV1A.0013s0010, SapurV1A.0013s0580, SapurV1A.0013s0780, SapurV1A.0014s0250, SapurV1A.0014s1280, SapurV1A.0015s0120, SapurV1A.0015s0420,
SapurV1A.0015s0460, SapurV1A.0016s0140, SapurV1A.0016s0870, SapurV1A.0016s0910, SapurV1A.0016s1240, SapurV1A.0017s0400, SapurV1A.0018s0080, SapurV1A.0018s0120, SapurV1A.0018s0270, SapurV1A.0018s0310, SapurV1A.0019s0350, SapurV1A.0020s0370, SapurV1A.0020s0580, SapurV1A.0021s0650, SapurV1A.0021s0660, SapurV1A.0021s0860, SapurV1A.0024s0160, SapurV1A.0024s0640, SapurV1A.0024s0660, SapurV1A.0024s0730, SapurV1A.0025s0080, SapurV1A.0025s0780, SapurV1A.0026s0250, SapurV1A.0028s0640, SapurV1A.0036s0530,
SapurV1A.0036s1290, SapurV1A.0037s0490, SapurV1A.0039s0330, SapurV1A.0041s0790, SapurV1A.0043s0670, SapurV1A.0043s0710, SapurV1A.0044s0560, SapurV1A.0044s0570, SapurV1A.0044s0580, SapurV1A.0044s0610, SapurV1A.0044s0620, SapurV1A.0044s0630, SapurV1A.0045s0710, SapurV1A.0047s0410, SapurV1A.0048s0650, SapurV1A.0051s0380, SapurV1A.0051s0710, SapurV1A.0052s0730, SapurV1A.0052s0870, SapurV1A.0053s0180, SapurV1A.0055s0170, SapurV1A.0055s0410, SapurV1A.0055s0440, SapurV1A.0056s0330, SapurV1A.0056s0630,
SapurV1A.0058s0640, SapurV1A.0058s0660, SapurV1A.0059s0070, SapurV1A.0059s0150, SapurV1A.0059s0250, SapurV1A.0068s0200, SapurV1A.0070s0130, SapurV1A.0070s0140, SapurV1A.0073s0440, SapurV1A.0076s0440, SapurV1A.0077s0270, SapurV1A.0077s0440, SapurV1A.0078s0210, SapurV1A.0079s0060, SapurV1A.0079s0460, SapurV1A.0080s0300, SapurV1A.0081s0640, SapurV1A.0082s0190, SapurV1A.0082s0380, SapurV1A.0082s0400, SapurV1A.0083s0290, SapurV1A.0083s0310, SapurV1A.0086s0570, SapurV1A.0092s0030, SapurV1A.0093s0250,
SapurV1A.0094s0040, SapurV1A.0095s0190, SapurV1A.0095s0200, SapurV1A.0095s0210, SapurV1A.0097s0190, SapurV1A.0098s0440, SapurV1A.0099s0010, SapurV1A.0100s0210, SapurV1A.0101s0310, SapurV1A.0101s0320, SapurV1A.0104s0150, SapurV1A.0107s0280, SapurV1A.0108s0240, SapurV1A.0111s0290, SapurV1A.0119s0460, SapurV1A.0120s0040, SapurV1A.0120s0130, SapurV1A.0120s0360, SapurV1A.0120s0390, SapurV1A.0122s0160, SapurV1A.0122s0300, SapurV1A.0123s0040, SapurV1A.0126s0140, SapurV1A.0126s0170, SapurV1A.0126s0340,
SapurV1A.0138s0010, SapurV1A.0139s0010, SapurV1A.0143s0150, SapurV1A.0143s0190, SapurV1A.0149s0140, SapurV1A.0149s0370, SapurV1A.0155s0030, SapurV1A.0158s0050, SapurV1A.0158s0160, SapurV1A.0162s0170, SapurV1A.0165s0220, SapurV1A.0167s0450, SapurV1A.0168s0260, SapurV1A.0177s0170, SapurV1A.0182s0090, SapurV1A.0183s0220, SapurV1A.0184s0160, SapurV1A.0185s0040, SapurV1A.0186s0110, SapurV1A.0186s0560, SapurV1A.0187s0190, SapurV1A.0187s0360, SapurV1A.0188s0040, SapurV1A.0188s0540, SapurV1A.0189s0190,
SapurV1A.0190s0010, SapurV1A.0194s0100, SapurV1A.0195s0180, SapurV1A.0198s0320, SapurV1A.0198s0470, SapurV1A.0201s0040, SapurV1A.0201s0050, SapurV1A.0202s0280, SapurV1A.0205s0210, SapurV1A.0205s0360, SapurV1A.0205s0370, SapurV1A.0208s0080, SapurV1A.0208s0130, SapurV1A.0214s0180, SapurV1A.0214s0390, SapurV1A.0215s0440, SapurV1A.0218s0100, SapurV1A.0222s0020, SapurV1A.0227s0060, SapurV1A.0228s0290, SapurV1A.0230s0160, SapurV1A.0231s0230, SapurV1A.0233s0310, SapurV1A.0234s0190, SapurV1A.0235s0120,
SapurV1A.0237s0070, SapurV1A.0237s0170, SapurV1A.0243s0420, SapurV1A.0247s0100, SapurV1A.0247s0140, SapurV1A.0251s0080, SapurV1A.0252s0130, SapurV1A.0255s0170, SapurV1A.0258s0120, SapurV1A.0264s0090, SapurV1A.0264s0100, SapurV1A.0264s0120, SapurV1A.0264s0440, SapurV1A.0267s0360, SapurV1A.0268s0260, SapurV1A.0271s0150, SapurV1A.0275s0010, SapurV1A.0276s0050, SapurV1A.0278s0230, SapurV1A.0279s0230, SapurV1A.0282s0080, SapurV1A.0284s0060, SapurV1A.0286s0180, SapurV1A.0290s0010, SapurV1A.0291s0120,
SapurV1A.0294s0070, SapurV1A.0297s0150, SapurV1A.0304s0100, SapurV1A.0304s0160, SapurV1A.0304s0290, SapurV1A.0305s0170, SapurV1A.0311s0270, SapurV1A.0315s0150, SapurV1A.0317s0180, SapurV1A.0322s0200, SapurV1A.0333s0100, SapurV1A.0345s0100, SapurV1A.0345s0110, SapurV1A.0347s0110, SapurV1A.0351s0080, SapurV1A.0355s0040, SapurV1A.0356s0120, SapurV1A.0356s0250, SapurV1A.0359s0110, SapurV1A.0359s0330, SapurV1A.0360s0020, SapurV1A.0361s0270, SapurV1A.0365s0190, SapurV1A.0367s0140, SapurV1A.0369s0120,
SapurV1A.0371s0070, SapurV1A.0371s0300, SapurV1A.0371s0350, SapurV1A.0372s0280, SapurV1A.0373s0120, SapurV1A.0375s0060, SapurV1A.0375s0150, SapurV1A.0376s0020, SapurV1A.0376s0060, SapurV1A.0376s0120, SapurV1A.0376s0200, SapurV1A.0376s0250, SapurV1A.0384s0200, SapurV1A.0391s0140, SapurV1A.0391s0150, SapurV1A.0395s0010, SapurV1A.0400s0160, SapurV1A.0414s0130, SapurV1A.0420s0200, SapurV1A.0425s0270, SapurV1A.0430s0240, SapurV1A.0431s0080, SapurV1A.0439s0170, SapurV1A.0439s0210, SapurV1A.0441s0310,
SapurV1A.0444s0060, SapurV1A.0450s0020, SapurV1A.0453s0050, SapurV1A.0455s0060, SapurV1A.0455s0070, SapurV1A.0458s0150, SapurV1A.0459s0250, SapurV1A.0462s0010, SapurV1A.0468s0040, SapurV1A.0468s0240, SapurV1A.0470s0010, SapurV1A.0470s0020, SapurV1A.0470s0040, SapurV1A.0474s0140, SapurV1A.0478s0050, SapurV1A.0482s0030, SapurV1A.0508s0110, SapurV1A.0508s0150, SapurV1A.0510s0060, SapurV1A.0512s0030, SapurV1A.0514s0040, SapurV1A.0521s0050, SapurV1A.0523s0240, SapurV1A.0525s0010, SapurV1A.0525s0130,
SapurV1A.0528s0010, SapurV1A.0532s0120, SapurV1A.0533s0120, SapurV1A.0535s0020, SapurV1A.0535s0140, SapurV1A.0539s0250, SapurV1A.0539s0270, SapurV1A.0542s0080, SapurV1A.0543s0050, SapurV1A.0544s0250, SapurV1A.0546s0100, SapurV1A.0546s0110, SapurV1A.0547s0020, SapurV1A.0553s0120, SapurV1A.0557s0060, SapurV1A.0557s0080, SapurV1A.0557s0090, SapurV1A.0561s0150, SapurV1A.0564s0030, SapurV1A.0573s0050, SapurV1A.0576s0010, SapurV1A.0577s0100, SapurV1A.0592s0050, SapurV1A.0595s0030, SapurV1A.0598s0060,
SapurV1A.0604s0260, SapurV1A.0608s0120, SapurV1A.0608s0130, SapurV1A.0609s0170, SapurV1A.0611s0050, SapurV1A.0613s0140, SapurV1A.0618s0080, SapurV1A.0618s0110, SapurV1A.0620s0170, SapurV1A.0622s0130, SapurV1A.0632s0140, SapurV1A.0633s0190, SapurV1A.0634s0110, SapurV1A.0649s0070, SapurV1A.0661s0030, SapurV1A.0676s0130, SapurV1A.0676s0170, SapurV1A.0678s0050, SapurV1A.0678s0160, SapurV1A.0679s0020, SapurV1A.0685s0020, SapurV1A.0685s0160, SapurV1A.0698s0030, SapurV1A.0698s0050, SapurV1A.0699s0020,
SapurV1A.0699s0130, SapurV1A.0699s0270, SapurV1A.0711s0100, SapurV1A.0722s0080, SapurV1A.0722s0160, SapurV1A.0735s0050, SapurV1A.0743s0040, SapurV1A.0751s0160, SapurV1A.0774s0070, SapurV1A.0781s0120, SapurV1A.0803s0110, SapurV1A.0805s0140, SapurV1A.0810s0190, SapurV1A.0819s0090, SapurV1A.0828s0010, SapurV1A.0837s0060, SapurV1A.0844s0050, SapurV1A.0850s0010, SapurV1A.0850s0030, SapurV1A.0857s0010, SapurV1A.0861s0140, SapurV1A.0861s0150, SapurV1A.0862s0010, SapurV1A.0862s0130, SapurV1A.0866s0080,
SapurV1A.0885s0110, SapurV1A.0885s0120, SapurV1A.0889s0010, SapurV1A.0894s0030, SapurV1A.0899s0190, SapurV1A.0908s0020, SapurV1A.0919s0050, SapurV1A.0919s0100, SapurV1A.0920s0130, SapurV1A.0924s0040, SapurV1A.0927s0030, SapurV1A.0928s0100, SapurV1A.0933s0130, SapurV1A.0942s0060, SapurV1A.0948s0030, SapurV1A.0957s0140, SapurV1A.0970s0070, SapurV1A.0977s0130, SapurV1A.0979s0080, SapurV1A.0983s0060, SapurV1A.1007s0030, SapurV1A.1007s0050, SapurV1A.1009s0040, SapurV1A.1015s0060, SapurV1A.1022s0070,
SapurV1A.1034s0060, SapurV1A.1034s0070, SapurV1A.1035s0030, SapurV1A.1056s0050, SapurV1A.1058s0040, SapurV1A.1070s0100, SapurV1A.1070s0110, SapurV1A.1075s0010, SapurV1A.1075s0030, SapurV1A.1081s0090, SapurV1A.1087s0080, SapurV1A.1093s0110, SapurV1A.1094s0010, SapurV1A.1098s0060, SapurV1A.1098s0080, SapurV1A.1101s0040, SapurV1A.1121s0060, SapurV1A.1147s0050, SapurV1A.1148s0050, SapurV1A.1167s0060, SapurV1A.1179s0010, SapurV1A.1181s0010, SapurV1A.1191s0030, SapurV1A.1202s0060, SapurV1A.1202s0130,
SapurV1A.1204s0020, SapurV1A.1231s0030, SapurV1A.1231s0040, SapurV1A.1247s0050, SapurV1A.1249s0100, SapurV1A.1286s0030, SapurV1A.1290s0120, SapurV1A.1291s0020, SapurV1A.1308s0040, SapurV1A.1329s0050, SapurV1A.1329s0060, SapurV1A.1337s0020, SapurV1A.1337s0030, SapurV1A.1351s0060, SapurV1A.1358s0020, SapurV1A.1372s0030, SapurV1A.1381s0020, SapurV1A.1383s0010, SapurV1A.1396s0020, SapurV1A.1407s0010, SapurV1A.1408s0010, SapurV1A.1408s0030, SapurV1A.1411s0010, SapurV1A.1413s0030, SapurV1A.1429s0060,
SapurV1A.1436s0050, SapurV1A.1444s0020, SapurV1A.1452s0020, SapurV1A.1452s0040, SapurV1A.1464s0060, SapurV1A.1484s0050, SapurV1A.1488s0010, SapurV1A.1488s0040, SapurV1A.1492s0040, SapurV1A.1523s0040, SapurV1A.1530s0040, SapurV1A.1558s0020, SapurV1A.1594s0030, SapurV1A.1597s0040, SapurV1A.1598s0040, SapurV1A.1606s0040, SapurV1A.1616s0010, SapurV1A.1622s0070, SapurV1A.1629s0010, SapurV1A.1631s0030, SapurV1A.1637s0020, SapurV1A.1637s0050, SapurV1A.1645s0030, SapurV1A.1673s0010, SapurV1A.1688s0020,
SapurV1A.1692s0030, SapurV1A.1725s0020, SapurV1A.1733s0010, SapurV1A.1737s0010, SapurV1A.1751s0020, SapurV1A.1780s0010, SapurV1A.1781s0020, SapurV1A.1786s0030, SapurV1A.1795s0070, SapurV1A.1797s0010, SapurV1A.1819s0040, SapurV1A.1820s0060, SapurV1A.1836s0090, SapurV1A.1875s0030, SapurV1A.1895s0010, SapurV1A.1895s0020, SapurV1A.1911s0030, SapurV1A.1911s0040, SapurV1A.1971s0020, SapurV1A.1991s0050, SapurV1A.2013s0010, SapurV1A.2023s0010, SapurV1A.2036s0040, SapurV1A.2036s0050, SapurV1A.2042s0020,
SapurV1A.2073s0010, SapurV1A.2075s0020, SapurV1A.2088s0020, SapurV1A.2115s0010, SapurV1A.2116s0030, SapurV1A.2129s0030, SapurV1A.2141s0020, SapurV1A.2165s0020, SapurV1A.2208s0010, SapurV1A.2222s0020, SapurV1A.2223s0010, SapurV1A.2249s0020, SapurV1A.2268s0010, SapurV1A.2343s0030, SapurV1A.2391s0020, SapurV1A.2569s0030, SapurV1A.2662s0030, SapurV1A.2684s0030, SapurV1A.2688s0010, SapurV1A.2853s0010, SapurV1A.3046s0010, SapurV1A.3083s0010, SapurV1A.3126s0010, SapurV1A.3208s0040, SapurV1A.3213s0010,
SapurV1A.3280s0010, SapurV1A.3300s0010, SapurV1A.3343s0010, SapurV1A.3396s0020, SapurV1A.3435s0010, SapurV1A.3490s0010, SapurV1A.3541s0020, SapurV1A.3579s0010, SapurV1A.3594s0010, SapurV1A.3762s0020, SapurV1A.3762s0030, SapurV1A.3778s0020, SapurV1A.3804s0010, SapurV1A.3840s0010, SapurV1A.4081s0020, SapurV1A.4091s0010, SapurV1A.4159s0010, SapurV1A.4162s0010, SapurV1A.4259s0020, SapurV1A.4391s0010, SapurV1A.4772s0010, SapurV1A.4828s0010, SapurV1A.4857s0010, SapurV1A.4879s0010, SapurV1A.5075s0010,
SapurV1A.5137s0020, SapurV1A.5138s0010, SapurV1A.5312s0010, SapurV1A.5381s0020, SapurV1A.5414s0010, SapurV1A.5433s0010, SapurV1A.5705s0010, SapurV1A.6502s0010, SapurV1A.8116s0010, SapurV1A.8210s0010, SapurV1A.8224s0010, SapurV1A.9120s0010
